One subsystem of EMBL GEMs Desulfocurvus vexinensis DSM 17965, a genome-scale metabolic model of Desulfocurvus vexinensis DSM 17965: 12 reactions and 8 genes.
The model file names no subsystems; reactions are grouped by the subsystem or pathway that their identifiers have in BiGG, VMH, KEGG or MetaCyc, so a group may be only a fragment of its pathway.

1. Alkaline phosphatase  Dihydroneopterin, EC 3.1.3.1
   2-Amino-4-hydroxy-6-(erythro-1,2,3-trihydroxypropyl)dihydropteridine triphosphate + 3 H2O → Dihydroneopterin + 2 H+ + 3 Phosphate  (cytosol)
   Genes: WP_051445442.1

2. Formimidoyltransferase cyclodeaminase reversible, EC 4.3.1.4
   2 H+ + 5forthf c → 5,10-Methenyltetrahydrofolate + Ammonium  (cytosol)

3. Methenyltetrahydrofolate cyclohydrolase, EC 3.5.4.9
   H2O + 5,10-Methenyltetrahydrofolate ⇌ 10-Formyltetrahydrofolate + H+  (cytosol)
   Genes: WP_028586238.1

4. Formyltetrahydrofolate deformylase, EC 3.5.1.10
   10-Formyltetrahydrofolate + H2O → Formate + H+ + 5,6,7,8-Tetrahydrofolate  (cytosol)
   Genes: WP_028587872.1

5. Formimidoyltransferase cyclodeaminase, EC 4.3.1.4
   L-Glutamate + 5forthf c ⇌ H+ + 5,6,7,8-Tetrahydrofolate + N-Formimidoyl-L-glutamate  (cytosol)

6. Methylenetetrahydrofolate dehydrogenase (NADP), EC 1.5.1.5
   5,10-Methylenetetrahydrofolate + NADP+ ⇌ 5,10-Methenyltetrahydrofolate + NADPH  (cytosol)
   Genes: WP_028586238.1

7. Tetrahydrofolate aminomethyltransferase, EC 2.1.2.10
   H2O + 5,10-Methenyltetrahydrofolate → 5-Formyltetrahydrofolate + H+  (cytosol)
   Genes: WP_028586164.1

8. 5 formethyltetrahydrofolate cyclo ligase, EC 6.3.3.2
   5-Formyltetrahydrofolate + ATP → ADP + 5,10-Methenyltetrahydrofolate + Phosphate  (cytosol)
   Genes: WP_028587241.1

9. Glycolaldehyde dehydrogenase, EC 1.2.1.21
   Glycolaldehyde + H2O + NAD+ → Glycolate + 2 H+ + NADH  (cytosol)

10. 2-amino-4-hydroxy-6-hydroxymethyldihydropteridine diphosphokinase
   ATP + 2 Amino 4 hydroxy 6 hydroxymethyl 7 8 dihydropteridine → AMP + H+ + 2 Amino 4 hydroxy 6 hydroxymethyl 7 8 dihydropteridine diphosphate  (cytosol)
   Genes: WP_084458241.1

11. Dihydropteroate synthase, EC 2.5.1.15
   4-Aminobenzoate + 2 Amino 4 hydroxy 6 hydroxymethyl 7 8 dihydropteridine diphosphate → Dihydropteroate + Diphosphate  (cytosol)
   Genes: WP_051445193.1

12. 5 10 methylenetetrahydrofolatereductase  NADPH, EC 1.5.1.20
   2 H+ + 5,10-Methylenetetrahydrofolate + NADPH → 5-Methyltetrahydrofolate + NADP+  (cytosol)
   Genes: WP_051444977.1

Subsystem: Folate Metabolism